Aminoacyl-tRNA biosynthesis in unclassified Clostridiales Family XIII. Incertae Sedis (metagenomic species pangenome msp_1053)
Subsystem of Gut microbiome atlas model msp_1053, a genome-scale metabolic model of unclassified Clostridiales Family XIII. Incertae Sedis (metagenomic species pangenome msp_1053). It holds 18 reactions.
The model file names no subsystems; reactions are grouped by the subsystem or pathway that their identifiers have in BiGG, VMH, KEGG or MetaCyc, so a group may be only a fragment of its pathway.

- ATP + H+ + L-Tyrosine + tRNA(Tyr) → PPi + AMP + L-Tyrosyl-tRNA(Tyr) in the cytosol. L-Tyrosine:tRNA(Tyr) ligase (AMP-forming) (EC 6.1.1.1), no gene assigned.
- ATP + L-Alanine + H+ + tRNA(Ala) → PPi + AMP + L-Alanyl-tRNA in the cytosol. L-Alanine:tRNA(Ala) ligase (AMP-forming) (EC 6.1.1.7), no gene assigned.
- ATP + L-Arginine + H+ + tRNA(Arg) → PPi + AMP + L-Arginyl-tRNA in the cytosol. L-Arginine:tRNA(Arg) ligase (AMP-forming) (EC 6.1.1.19), no gene assigned.
- ATP + H+ + L-Asparagine + tRNA(Asn) → PPi + AMP + Asn-tRNA(Asn) in the cytosol. L-Asparagine:tRNA(Asn) ligase (AMP-forming) (EC 6.1.1.22), no gene assigned.
- ATP + H+ + L-Cysteine + tRNA(Cys) → PPi + AMP + L-Cysteinyl-tRNA(Cys) in the cytosol. L-Cysteine:tRNA(Cys) ligase (AMP-forming) (EC 6.1.1.16), no gene assigned.
- ATP + L-Glutamine + H+ + tRNA(Gln) → PPi + AMP + Gln-tRNA(Gln) in the cytosol. L-Glutamine:tRNA(Gln) ligase (AMP-forming) (EC 6.1.1.18), no gene assigned.
- ATP + Glycine + H+ + tRNA(Gly) → PPi + AMP + Glycyl-tRNA(Gly) in the cytosol. Glycine:tRNA(Gly) ligase (AMP-forming) (EC 6.1.1.14), no gene assigned.
- ATP + H+ + L-Histidine + tRNA(His) → PPi + AMP + L-Histidyl-tRNA(His) in the cytosol. L-Histidine:tRNA(His) ligase (AMP-forming) (EC 6.1.1.21), no gene assigned.
- ATP + H+ + L-Isoleucine + tRNA(Ile) → PPi + AMP + L-Isoleucyl-tRNA(Ile) in the cytosol. L-Isoleucine:tRNA(Ile) ligase (AMP-forming) (EC 6.1.1.5), no gene assigned.
- ATP + H+ + L-Leucine + tRNA(Leu) → PPi + AMP + L-Leucyl-tRNA in the cytosol. L-Leucine:tRNA(Leu) ligase (AMP-forming) (EC 6.1.1.4), no gene assigned.
- ATP + L-Methionine + H+ + tRNA(Met) → PPi + AMP + L-Methionyl-tRNA in the cytosol. L-Methionine:tRNAMet ligase (AMP-forming) (EC 6.1.1.10), no gene assigned.
- ATP + L-Phenylalanine + H+ + tRNA(Phe) → PPi + AMP + L-Phenylalanyl-tRNA(Phe) in the cytosol. L-Phenylalanine:tRNA(Ala) ligase (AMP-forming) (EC 6.1.1.20), no gene assigned.
- ATP + H+ + L-Proline + tRNA(Pro) → PPi + AMP + L-Prolyl-tRNA(Pro) in the cytosol. L-Proline:tRNA(Pro) ligase (AMP-forming) (EC 6.1.1.15), no gene assigned.
- ATP + L-Serine + tRNA(Ser) → PPi + AMP + L-Seryl-tRNA(Ser) in the cytosol. L-Serine:tRNA(Ser) ligase (AMP-forming) (EC 6.1.1.11), no gene assigned.
- ATP + L-Threonine + tRNA(Thr) → PPi + AMP + L-Threonyl-tRNA(Thr) in the cytosol. L-Threonine:tRNA(Thr) ligase (AMP-forming) (EC 6.1.1.3), no gene assigned.
- ATP + L-Tryptophan + H+ + tRNA(Trp) → PPi + AMP + L-Tryptophanyl-tRNA(Trp) in the cytosol. L-Tryptophan -tRNA(Trp) ligase (AMP-forming) (EC 6.1.1.2), no gene assigned.
- ATP + H+ + L-Valine + tRNA(Val) → PPi + AMP + L-Valyl-tRNA(Val) in the cytosol. L-Valine:tRNAVal ligase (AMP-forming) (EC 6.1.1.9), no gene assigned.
- ATP + L-Aspartate + H+ + tRNA(Asp) → PPi + AMP + L-Aspartyl-tRNA(Asp) in the cytosol. L-Aspartate:tRNA(Asp) ligase (AMP-forming) (EC 6.1.1.12, 6.1.1.23), no gene assigned.